L-asparagine biosynthesis in Secundilactobacillus silagincola

Class: Amino-acid biosynthesis. Proteins placed by automatic annotation (unreviewed entries).

Sub-pathway: L-asparagine from L-aspartate (ammonia route)
Step 1 of 1: aspartate--ammonia ligase (EC 6.3.1.1). Genes: asnA (IWT5_01699, A0A1Z5J3B2)
  L-aspartate + NH4(+) + ATP = L-asparagine + AMP + diphosphate + H(+) [RHEA:11372]
